# Valine, leucine and isoleucine degradation - Cyanobium sp. NIES-981
KEGG pathway cyi00280
Organism: Cyanobium sp. NIES-981 (Prokaryotes > Bacteria > Cyanobacteriota > Cyanobium)
Derived from the reference map by orthology, which does not show that the pathway is active here.
Class: Metabolism > Amino acid metabolism

## Reactions
L-Leucine <=> 4-Methyl-2-oxopentanoate. L-Leucine + 2-Oxoglutarate <=> 4-Methyl-2-oxopentanoate + L-Glutamate (R01090, EC 2.6.1.42). Catalysed by branched-chain amino acid aminotransferase: ilvE (CBM981_0565).
Enzyme N6-(dihydrolipoyl)lysine => Enzyme N6-(lipoyl)lysine. Enzyme N6-(dihydrolipoyl)lysine + NAD+ <=> Enzyme N6-(lipoyl)lysine + NADH + H+ (R07618, EC 1.8.1.4). Catalysed by dihydrolipoyl dehydrogenase: lpdA (CBM981_1341).
(S)-3-Hydroxyisobutyrate <=> (S)-Methylmalonate semialdehyde. (S)-3-Hydroxyisobutyrate + NAD+ <=> (S)-Methylmalonate semialdehyde + NADH + H+ (R05066, EC 1.1.1.31). Catalysed by 3-hydroxyisobutyrate dehydrogenase: yhaE (CBM981_2808).
(S)-Methylmalonate semialdehyde => Methylmalonate. (S)-Methylmalonate semialdehyde + NAD+ + H2O <=> Methylmalonate + NADH + H+ (R03869, EC 1.2.1.3). Catalysed by aldehyde dehydrogenase (NAD+): alkH (CBM981_1740).
L-Valine <=> 3-Methyl-2-oxobutanoic acid. L-Valine + 2-Oxoglutarate <=> 3-Methyl-2-oxobutanoic acid + L-Glutamate (R01214, EC 2.6.1.42). Catalysed by branched-chain amino acid aminotransferase: ilvE.
L-Isoleucine <=> (S)-3-Methyl-2-oxopentanoic acid. L-Isoleucine + 2-Oxoglutarate <=> (S)-3-Methyl-2-oxopentanoic acid + L-Glutamate (R02199, EC 2.6.1.42). Catalysed by branched-chain amino acid aminotransferase: ilvE.
